Pathway: Lysine degradation - Bradyrhizobium brasilense CB627
KEGG pathway bbra00310
Organism: Bradyrhizobium brasilense CB627 (Prokaryotes > Bacteria > Alphaproteobacteria > Bradyrhizobium)
The steps and any description are KEGG's general ones. This genome's genes are matched to them by orthology.
Class: Metabolism > Amino acid metabolism

Reactions
- 5-Oxopentanoate <=> Glutarate. 5-Oxopentanoate + NAD+ + H2O <=> Glutarate + NADH + H+ (R02401, EC 1.2.1.20). Catalysed by succinate-semialdehyde dehydrogenase / glutarate-semialdehyde dehydrogenase: QA636_00095, QA636_35220.
- Glutaryl-CoA => Crotonoyl-CoA. Glutaryl-CoA + Electron-transferring flavoprotein <=> Crotonoyl-CoA + Reduced electron-transferring flavoprotein + CO2 (R02488, EC 1.3.8.6). Catalysed by glutaryl-CoA dehydrogenase: QA636_32415.
- Crotonoyl-CoA => (S)-3-Hydroxybutanoyl-CoA. (S)-3-Hydroxybutanoyl-CoA <=> Crotonoyl-CoA + H2O (R03026, EC 4.2.1.17). Catalysed by enoyl-CoA hydratase: QA636_30150; 3-hydroxyacyl-CoA dehydrogenase / enoyl-CoA hydratase / 3-hydroxybutyryl-CoA epimerase: QA636_09320, QA636_39990.
- (S)-3-Hydroxybutanoyl-CoA <=> Acetoacetyl-CoA. (S)-3-Hydroxybutanoyl-CoA + NAD+ <=> Acetoacetyl-CoA + NADH + H+ (R01975, EC 1.1.1.35). Catalysed by 3-hydroxyacyl-CoA dehydrogenase / enoyl-CoA hydratase / 3-hydroxybutyryl-CoA epimerase: QA636_09320, QA636_39990.
- Acetoacetyl-CoA => Acetyl-CoA. 2 Acetyl-CoA <=> CoA + Acetoacetyl-CoA (R00238, EC 2.3.1.16, 2.3.1.9). Catalysed by acetyl-CoA C-acetyltransferase: QA636_09315, QA636_14225, QA636_19625, QA636_26245, QA636_26340, QA636_27790, QA636_30735, QA636_39995, QA636_41935, QA636_06845, QA636_10140, QA636_40320, QA636_40650.
- D-Lysine <=> 6-Amino-2-oxohexanoate (R13034). Catalysed by D-lysine oxidase: QA636_24125.
- [Dihydrolipoyllysine-residue succinyltransferase] S-glutaryldihydrolipoyllysine => Glutaryl-CoA. Glutaryl-CoA + Enzyme N6-(dihydrolipoyl)lysine <=> CoA + [Dihydrolipoyllysine-residue succinyltransferase] S-glutaryldihydrolipoyllysine (R02571, EC 2.3.1.61). Catalysed by 2-oxoglutarate dehydrogenase E2 component (dihydrolipoamide succinyltransferase): odhB (QA636_02145).
- Enzyme N6-(dihydrolipoyl)lysine => Enzyme N6-(lipoyl)lysine. Enzyme N6-(dihydrolipoyl)lysine + NAD+ <=> Enzyme N6-(lipoyl)lysine + NADH + H+ (R07618, EC 1.8.1.4). Catalysed by dihydrolipoyl dehydrogenase: lpdA (QA636_02155), lpdA (QA636_22030).
- L-Lysine <=> (3S)-3,6-Diaminohexanoate (R00461, EC 5.4.3.2). Catalysed by lysine 2,3-aminomutase: QA636_23795.
- Acetoacetate + Butanoyl-CoA => Acetoacetyl-CoA. Butanoyl-CoA + Acetoacetate <=> Butanoic acid + Acetoacetyl-CoA (R01365, EC 2.8.3.9). Catalysed by acetate CoA/acetoacetate CoA-transferase alpha subunit: QA636_15295; acetate CoA/acetoacetate CoA-transferase beta subunit: QA636_15290.
- D-Lysine <=> 6-Amino-2-oxohexanoate. D-Lysine + 2-Oxo acid <=> 6-Amino-2-oxohexanoate + D-Amino acid (R02851, EC 2.6.1.21). Catalysed by D-alanine transaminase: QA636_37650.
- 4-Trimethylammoniobutanal => 4-Trimethylammoniobutanoate. 4-Trimethylammoniobutanal + NAD+ + H2O <=> 4-Trimethylammoniobutanoate + NADH + H+ (R03283, EC 1.2.1.3). Catalysed by aldehyde dehydrogenase (NAD+): QA636_31260, QA636_31330, QA636_32960, QA636_34970, QA636_37740.
